Pentose and glucuronate interconversions - Microbacterium paludicola
KEGG pathway mpal00040
Organism: Microbacterium paludicola (Prokaryotes > Bacteria > Actinomycetota > Microbacterium)
Genes are placed on KEGG's reference pathway by orthology. The organism may not use every step.
Class: Metabolism > Carbohydrate metabolism

## Reactions
- UDP-glucose <=> UDP-glucuronate. UDP-glucose + H2O + 2 NAD+ <=> UDP-glucuronate + 2 NADH + 2 H+ (R00286, EC 1.1.1.22). Catalysed by UDPglucose 6-dehydrogenase: BO218_13435.
- Xylitol <=> D-Xylulose. Xylitol + NAD+ <=> D-Xylulose + NADH + H+ (R01896, EC 1.1.1.14). Catalysed by L-iditol 2-dehydrogenase: BO218_01125.
- D-Xylulose <=> D-Xylulose 5-phosphate. ATP + D-Xylulose <=> ADP + D-Xylulose 5-phosphate (R01639, EC 2.7.1.17). Catalysed by xylulokinase: BO218_11560, BO218_12690.
- D-Glucose 1-phosphate => UDP-glucose. UTP + D-Glucose 1-phosphate <=> Diphosphate + UDP-glucose (R00289, EC 2.7.7.9). Catalysed by UTP--glucose-1-phosphate uridylyltransferase: BO218_01245.
- D-Mannonate <=> 2-Dehydro-3-deoxy-D-gluconate. D-Mannonate <=> 2-Dehydro-3-deoxy-D-gluconate + H2O (R05606, EC 4.2.1.8). Catalysed by mannonate dehydratase: BO218_09580.
- 3-Dehydro-L-gulonate => 3-Dehydro-L-gulonate 6-phosphate. 3-Dehydro-L-gulonate + ATP <=> 3-Dehydro-L-gulonate 6-phosphate + ADP (R07127, EC 2.7.1.53). Catalysed by L-xylulokinase: BO218_11900.
- L-Xylulose <=> L-Xylulose 5-phosphate. ATP + L-Xylulose <=> ADP + L-Xylulose 5-phosphate (R01901, EC 2.7.1.53). Catalysed by L-xylulokinase: BO218_11900.
- L-Xylulose <=> L-Xylulose 1-phosphate. ATP + L-Xylulose <=> ADP + L-Xylulose 1-phosphate (R01902, EC 2.7.1.5). Catalysed by rhamnulokinase: BO218_08425.
- L-Xylulose <=> L-Lyxose (R01906, EC 5.3.1.-). Catalysed by L-rhamnose isomerase / sugar isomerase: BO218_08405.
- D-Xylose <=> D-Xylulose (R01432, EC 5.3.1.5). Catalysed by xylose isomerase: BO218_12685.
- Xylitol => D-Xylose. Xylitol + Oxygen <=> D-Xylose + Hydrogen peroxide (R07152, EC 1.1.3.41). Catalysed by alditol oxidase: BO218_07510.
- 5-Dehydro-4-deoxy-D-glucuronate <=> (4S)-4,6-Dihydroxy-2,5-dioxohexanoate (R04383, EC 5.3.1.17). Catalysed by 4-deoxy-L-threo-5-hexosulose-uronate ketol-isomerase: BO218_07930.
- 2-Dehydro-3-deoxy-D-gluconate <=> (4S)-4,6-Dihydroxy-2,5-dioxohexanoate. 2-Dehydro-3-deoxy-D-gluconate + NAD+ <=> (4S)-4,6-Dihydroxy-2,5-dioxohexanoate + NADH + H+ (R01542, EC 1.1.1.127). Catalysed by 2-dehydro-3-deoxy-D-gluconate 5-dehydrogenase: BO218_07935.
- D-Ribulose 5-phosphate <=> D-Xylulose 5-phosphate (R01529, EC 5.1.3.1). Catalysed by ribulose-phosphate 3-epimerase: BO218_02535.
- L-Arabinose <=> L-Ribulose (R01761, EC 5.3.1.4). Catalysed by L-arabinose isomerase: BO218_07545.
- L-Ribulose 5-phosphate <=> D-Xylulose 5-phosphate (R05850, EC 5.1.3.4). Catalysed by L-ribulose-5-phosphate 4-epimerase: BO218_01530, BO218_13335.
